One subsystem of Path2Models BMID000000140638, a genome-scale metabolic model of Nematostella vectensis: 19 reactions and 18 genes.
The model assigns no subsystems; reactions are grouped by the KEGG pathway of their KEGG reaction, so a group may be only a fragment of its pathway. Arrows are two-way because the pipeline did not curate directions.

1. Palmitate:CoA ligase (AMP-forming), EC 6.2.1.12, 6.2.1.3
   diphosphate(3-) + AMP + palmitoyl-CoA <=> palmitate + CoA + ATP  (intracellular)
   Genes: NEMVE_v1g162278 or NEMVE_v1g195566 or NEMVE_v1g231022 or NEMVE_v1g239941 or NEMVE_v1g89846 or NEMVE_v1g92170 or NEMVE_v1g136346 or NEMVE_v1g187212

2. Oleoyl-[acyl-carrier protein] hydrolase, EC 2.3.1.85, 3.1.2.14
   H2O + palmitoyl-[acyl-carrier protein] <=> H(+) + palmitate + holo-[acyl-carrier protein]  (intracellular)
   Genes: NEMVE_v1g102586

3. R07762, EC 2.3.1.179, 2.3.1.199, 2.3.1.41
   CO(2) + 3-Oxostearoyl-[acp] + holo-[acyl-carrier protein] <=> carboxyacetyl-[acyl-carrier protein] + palmitoyl-[acyl-carrier protein]  (intracellular)
   Genes: NEMVE_v1g117182 or NEMVE_v1g157082

4. Tetradecanoyl-[acyl-carrier protein]:malonyl-[acyl-carrier-protein] C-acyltransferase (decarboxylating), EC 2.3.1.179, 2.3.1.180, 2.3.1.41, 2.3.1.85, 2.3.1.86
   CO(2) + 3-oxopalmitoyl-[acyl-carrier protein] + holo-[acyl-carrier protein] <=> carboxyacetyl-[acyl-carrier protein] + myristoyl-[acyl-carrier protein]  (intracellular)
   Genes: NEMVE_v1g117182 or NEMVE_v1g157082

5. dodecanoyl-[acyl-carrier-protein]:malonyl-[acyl-carrier-protein] C-acyltransferase (decarboxylating), EC 2.3.1.179, 2.3.1.180, 2.3.1.41, 2.3.1.85, 2.3.1.86
   CO(2) + 3-Oxotetradecanoyl-[acp] + holo-[acyl-carrier protein] <=> carboxyacetyl-[acyl-carrier protein] + a dodecanoyl-[acp]  (intracellular)
   Genes: NEMVE_v1g117182 or NEMVE_v1g157082

6. Dodecanoyl-[acyl-carrier-protein] hydrolase, EC 3.1.2.14, 3.1.2.21
   H2O + a dodecanoyl-[acp] <=> H(+) + laurate + holo-[acyl-carrier protein]  (intracellular)
   Genes: NEMVE_v1g102586

7. R08163, EC 3.1.2.14
   stearate + holo-[acyl-carrier protein] <=> Octadecanoyl-[acyl-carrier protein] + H2O  (intracellular)
   Genes: NEMVE_v1g102586

8. R07765, EC 1.3.1.93
   H(+) + NADH(2-) + (2E)-Octadecenoyl-[acp] <=> Octadecanoyl-[acyl-carrier protein] + NAD(+)  (intracellular)
   Genes: NEMVE_v1g100670 or NEMVE_v1g147144

9. Oleoyl-[acyl-carrier-protein] hydrolase, EC 3.1.2.14
   oleate + holo-[acyl-carrier protein] <=> Oleoyl-[acyl-carrier protein] + H2O  (intracellular)
   Genes: NEMVE_v1g102586

10. R08159, EC 3.1.2.14
   H2O + myristoyl-[acyl-carrier protein] <=> H(+) + myristate + holo-[acyl-carrier protein]  (intracellular)
   Genes: NEMVE_v1g102586

11. Decanoyl-[acyl-carrier protein]:malonyl-[acyl-carrier-protein] C-acyltransferase (decarboxylating), EC 2.3.1.179, 2.3.1.180, 2.3.1.41, 2.3.1.85, 2.3.1.86
   CO(2) + 3-Oxododecanoyl-[acp] + holo-[acyl-carrier protein] <=> decanoyl-[acyl-carrier protein] + carboxyacetyl-[acyl-carrier protein]  (intracellular)
   Genes: NEMVE_v1g117182 or NEMVE_v1g157082

12. Octanoyl-[acyl-carrier protein]:malonyl-[acyl-carrier-protein] C-acyltransferase (decarboxylating), EC 2.3.1.179, 2.3.1.180, 2.3.1.41, 2.3.1.85, 2.3.1.86
   CO(2) + 3-Oxodecanoyl-[acp] + holo-[acyl-carrier protein] <=> carboxyacetyl-[acyl-carrier protein] + octanoyl-[acyl-carrier protein]  (intracellular)
   Genes: NEMVE_v1g117182 or NEMVE_v1g157082

13. hexanoyl-[acyl-carrier protein]:malonyl-[acyl-carrier-protein] C-acyltransferase (decarboxylating), EC 2.3.1.179, 2.3.1.180, 2.3.1.41, 2.3.1.85, 2.3.1.86
   CO(2) + 3-Oxooctanoyl-[acp] + holo-[acyl-carrier protein] <=> carboxyacetyl-[acyl-carrier protein] + Hexanoyl-[acp]  (intracellular)
   Genes: NEMVE_v1g117182 or NEMVE_v1g157082

14. butyryl-[acyl-carrier protein]:malonyl-[acyl-carrier-protein] C-acyltransferase (decarboxylating), EC 2.3.1.179, 2.3.1.180, 2.3.1.41, 2.3.1.85, 2.3.1.86
   CO(2) + 3-Oxohexanoyl-[acp] + holo-[acyl-carrier protein] <=> carboxyacetyl-[acyl-carrier protein] + Butyryl-[acp]  (intracellular)
   Genes: NEMVE_v1g117182 or NEMVE_v1g157082

15. Malonyl-CoA:[acyl-carrier-protein] S-malonyltransferase, EC 2.3.1.0, 2.3.1.39, 2.3.1.85, 2.3.1.86
   CoA + carboxyacetyl-[acyl-carrier protein] <=> malonyl-CoA(5-) + holo-[acyl-carrier protein]  (intracellular)
   Genes: NEMVE_v1g143097

16. Acyl-[acyl-carrier-protein]:malonyl-[acyl-carrier-protein] C-acyltransferase (decarboxylating), EC 2.3.1.179, 2.3.1.180, 2.3.1.41, 2.3.1.85, 2.3.1.86
   acetyl-[acyl-carrier protein] + carboxyacetyl-[acyl-carrier protein] <=> acetoacetyl-[acyl-carrier protein] + CO(2) + holo-[acyl-carrier protein]  (intracellular)
   Genes: NEMVE_v1g117182 or NEMVE_v1g157082

17. Acetyl-CoA:carbon-dioxide ligase (ADP-forming), EC 6.4.1.2
   H(+) + malonyl-CoA(5-) + ADP + phosphate <=> acetyl-CoA(4-) + ATP + bicarbonate  (intracellular)
   Genes: NEMVE_v1g148718 or NEMVE_v1g20079

18. R07763, EC 1.1.1.100
   H(+) + 3-Oxostearoyl-[acp] + NADPH <=> 3-Hydroxyoctadecanoyl-[acp] + NADP(+)  (intracellular)
   Genes: NEMVE_v1g104066

19. R07764, EC 4.2.1.134
   H2O + (2E)-Octadecenoyl-[acp] <=> 3-Hydroxyoctadecanoyl-[acp]  (intracellular)
   Genes: NEMVE_v1g140243

Genes: NEMVE_v1g117182, NEMVE_v1g157082, NEMVE_v1g102586, NEMVE_v1g143097, NEMVE_v1g162278, NEMVE_v1g195566, NEMVE_v1g231022, NEMVE_v1g239941, NEMVE_v1g89846, NEMVE_v1g92170, NEMVE_v1g136346, NEMVE_v1g187212, NEMVE_v1g148718, NEMVE_v1g20079, NEMVE_v1g104066, NEMVE_v1g140243, NEMVE_v1g100670, NEMVE_v1g147144

Subsystem: Fatty acid biosynthesis